Pathway: Bile secretion - Mus pahari (shrew mouse)
KEGG pathway mpah04976
Organism: Mus pahari (shrew mouse) (Eukaryotes > Animals > Mammals > Rodents)
Genes are placed on KEGG's reference pathway by orthology. The organism may not use every step.
Class: Organismal Systems > Digestive system

## Interactions and regulation (reference wiring, genes placed by orthology)
- Key: -> activation, -| inhibition, => induced expression, =| repressed expression, --- binding, -+- dissociation, ..> indirect effect, -/- lost interaction, ... state change.
- Cholic acid/Chenodeoxycholate/Taurocholate --- Nr1h4
- Nr1h4 --- Rxra
- Nr1h4 => Nr0b2; Abcb11; Abcc2
- Nr0b2 =| 110338888 [CYP7A1]; Slco1a2 group (Slco1a2, 110314589 [SLCO1A], 110314590 [SLCO1A], 110314614 [SLCO1A], 110315704 [SLCO1A], 110314592 [SLCO1B]); Slc10a1
- Nr1h4 => 110316212 [ABCB4]; the complex of Slc51a + Slc51b
- Sct -> Sctr
- Sctr -> 110317699 [GNAS]/110317700 [GNAS]
- 110317699 [GNAS]/110317700 [GNAS] -> Adcy1 group (Adcy1, Adcy2, Adcy3, Adcy4, Adcy5, Adcy6, Adcy7, Adcy8, Adcy9)
- Adcy1 group -> 3',5'-Cyclic AMP
- 3',5'-Cyclic AMP -> Prkacb/Prkaca
- Prkacb/Prkaca -> Cftr

## Genes
- Hmgcr (110328787): 3-hydroxy-3-methylglutaryl-Coenzyme [K00021; EC 1.1.1.34]
- 110338888: cholesterol 7-alpha-monooxygenase [K00489; EC 1.14.14.23]
- Baat (110323775): bile acid-CoA:amino acid N-acyltransferase [K00659; EC 2.3.1.65, 3.1.2.27, 3.1.2.2]
- 110323900: bile acid-CoA:amino acid N-acyltransferase [K00659; EC 2.3.1.65, 3.1.2.27, 3.1.2.2]
- 110314749: UDP-glucuronosyltransferase 1-9-like [K00699; EC 2.4.1.17]
- 110314750: UDP-glucuronosyltransferase 1-9-like [K00699; EC 2.4.1.17]
- 110314791: UDP-glucuronosyltransferase 2B17-like isoform X1 [K00699; EC 2.4.1.17]
- 110314880: UDP-glucuronosyltransferase 1-6-like [K00699; EC 2.4.1.17]
- 110315628: UDP-glucuronosyltransferase 2B31-like isoform X1 [K00699; EC 2.4.1.17]
- 110322609: UDP-glucuronosyltransferase 1-1 isoform X1 [K00699; EC 2.4.1.17]
- 110330272: UDP-glucuronosyltransferase 2B17-like isoform X1 [K00699; EC 2.4.1.17]
- 110330325: uncharacterized protein LOC110330325 [K00699; EC 2.4.1.17]
- 110330329: LOW QUALITY PROTEIN: UDP-glucuronosyltransferase 2A3-like [K00699; EC 2.4.1.17]
- 110330368: UDP-glucuronosyltransferase 2B17 isoform X1 [K00699; EC 2.4.1.17]
- 110330401: UDP-glucuronosyltransferase 2A2 isoform X1 [K00699; EC 2.4.1.17]
- 110330746: UDP-glucuronosyltransferase 2B17-like isoform X1 [K00699; EC 2.4.1.17]
- Ephx1 (110321688): epoxide hydrolase 1 isoform X1 [K01253; EC 3.3.2.9]
- Fxyd2 (110327737): sodium/potassium-transporting ATPase subunit gamma isoform X1 [K01538]
- Atp1a1 (110319913): sodium/potassium-transporting ATPase subunit alpha-1 isoform X1 [K01539; EC 7.2.2.13]
- Atp1a4 (110321177): sodium/potassium-transporting ATPase subunit alpha-4 [K01539; EC 7.2.2.13]
- 110322617: sodium/potassium-transporting ATPase subunit alpha-2 isoform X1 [K01539; EC 7.2.2.13]
- Atp1a3 (110337068): sodium/potassium-transporting ATPase subunit alpha-3 isoform X1 [K01539; EC 7.2.2.13]
- Atp1b4 (110313906): protein ATP1B4 isoform X1 [K01540]
- Atp1b1 (110321497): sodium/potassium-transporting ATPase subunit beta-1 [K01540]
- Atp1b3 (110327684): sodium/potassium-transporting ATPase subunit beta-3 [K01540]
- Atp1b2 (110331574): sodium/potassium-transporting ATPase subunit beta-2 [K01540]
- 110314589: solute carrier organic anion transporter family member 1A1 [K03460]
- 110314590: solute carrier organic anion transporter family member 1A4-like [K03460]
- Slco1a2 (110314591): solute carrier organic anion transporter family member 1A2 [K03460]
- 110314614: solute carrier organic anion transporter family member 1A5 [K03460]
- 110315704: solute carrier organic anion transporter family member 1A6 [K03460]
- Prkacb (110320995): cAMP-dependent protein kinase catalytic subunit beta isoform X1 [K04345; EC 2.7.11.11]
- Prkaca (110337220): cAMP-dependent protein kinase catalytic subunit alpha isoform X1 [K04345; EC 2.7.11.11]
- Sctr (110321992): secretin receptor [K04588]
- 110317699: guanine nucleotide-binding protein G(s) subunit alpha isoforms XLas isoform X1 [K04632]
- 110317700: neuroendocrine secretory protein 55 [K04632]
- Kcnn2 (110332888): potassium intermediate/small conductance calcium-activated channel subfamily N member 2 [K04943]
- Cftr (110316437): cystic fibrosis transmembrane conductance regulator [K05031; EC 5.6.1.6]
- 110314592: solute carrier organic anion transporter family member 1B2 [K05043]
- Sct (110336486): secretin isoform X1 [K05263]
- 110315904: multidrug resistance protein 1B isoform X1 [K05658; EC 7.6.2.2]
- Abcb1 (110316096): multidrug resistance protein 1 isoform X1 [K05658; EC 7.6.2.2]
- 110316212: phosphatidylcholine translocator ABCB4 isoform X1 [K05659; EC 7.6.2.2]
- Abcb11 (110318884): bile salt export pump isoform X1 [K05664]
- Abcc2 (110326605): canalicular multispecific organic anion transporter 1 [K05666]
- Abcc3 (110331547): canalicular multispecific organic anion transporter 2 isoform X1 [K05667]
- Abcc4 (110325379): multidrug resistance-associated protein 4 isoform X1 [K05673]
- Abcg2 (110316023): ATP-binding cassette sub-family G member 2 isoform X1 [K05681]
- Abcg5 (110335676): ATP-binding cassette sub-family G member 5 [K05683]
- Abcg8 (110335675): ATP-binding cassette sub-family G member 8 isoform X1 [K05684]
- Slc9a1 (110322856): sodium/hydrogen exchanger 1 [K05742]
- Slc2a1 (110323020): solute carrier family 2, facilitated glucose transporter member 1 isoform X1 [K07299]
- Adcy1 (110330584): adenylate cyclase type 1 [K08041; EC 4.6.1.1]
- Adcy2 (110328764): adenylate cyclase type 2 [K08042; EC 4.6.1.1]
- Adcy3 (110324646): adenylate cyclase type 3 [K08043; EC 4.6.1.1]
- Adcy4 (110325439): adenylate cyclase type 4 [K08044; EC 4.6.1.1]
- Adcy5 (110329393): adenylate cyclase type 5 [K08045; EC 4.6.1.1]
- Adcy6 (110334500): adenylate cyclase type 6 isoform X1 [K08046; EC 4.6.1.1]
- Adcy7 (110337453): adenylate cyclase type 7 [K08047; EC 4.6.1.1]
- Adcy8 (110334612): adenylate cyclase type 8 isoform X1 [K08048; EC 4.6.1.1]
- Adcy9 (110329624): adenylate cyclase type 9 isoform X1 [K08049; EC 4.6.1.1]
- Slc22a1 (110338308): solute carrier family 22 member 1 [K08198]
- Slc22a7 (110335772): solute carrier family 22 member 7 [K08204]
- Slc22a8 (110333302): solute carrier family 22 member 8 [K08205]
- Rxra (110317492): retinoic acid receptor RXR-alpha [K08524]
- Nr1h4 (110326329): bile acid receptor isoform X1 [K08537]
- Nr0b2 (110323896): nuclear receptor subfamily 0 group B member 2 [K08563]
- Slc27a5 (110336881): bile acyl-CoA synthetase [K08748; EC 6.2.1.7]
- Aqp1 (110316474): aquaporin-1 [K09864]
- Aqp4 (110333146): aquaporin-4 isoform X1 [K09866]
- Aqp8 (110336927): aquaporin-8 [K09869]
- Aqp9 (110328264): aquaporin-9 [K09877]
- Sult2a1 (110315086): bile salt sulfotransferase isoform X1 [K11822; EC 2.8.2.14]
- 110315385: probable alcohol sulfotransferase [K11822; EC 2.8.2.14]
- Slc9a3 (110329116): sodium\/hydrogen exchanger 3 [K12040]
- Ldlr (110327206): low-density lipoprotein receptor isoform X1 [K12473]
- Slc4a4 (110330570): electrogenic sodium bicarbonate cotransporter 1 isoform X1 [K13575]
- Slc4a2 (110315987): anion exchange protein 2 isoform X1 [K13855]
- Slc4a5 (110317402): electrogenic sodium bicarbonate cotransporter 4 isoform X1 [K13857]
- Scarb1 (110339173): scavenger receptor class B member 1 isoform X1 [K13885]
- 110326977: sodium\/glucose cotransporter 1-like [K14158]
- Slc5a1 (110330611): sodium\/glucose cotransporter 1 [K14158]
- Slc10a1 (110324849): sodium\/bile acid cotransporter [K14341]
- Slc10a2 (110337009): ileal sodium\/bile acid cotransporter [K14342]
- Nceh1 (110321005): neutral cholesterol ester hydrolase 1 [K14349; EC 3.1.1.-]
- Slc51a (110329553): organic solute transporter subunit alpha [K14360]
- Slc51b (110328062): organic solute transporter subunit beta [K14361]
- Ca2 (110320114): carbonic anhydrase 2 isoform X1 [K18245; EC 4.2.1.1]
